One subsystem of EMBL GEMs Corynebacterium atypicum R2070, a genome-scale metabolic model of Corynebacterium atypicum R2070: 3 reactions and 2 genes.
The model file names no subsystems; reactions are grouped by the subsystem or pathway that their identifiers have in BiGG, VMH, KEGG or MetaCyc, so a group may be only a fragment of its pathway.

1. MSHAMID
   H2O + Bimane conjugated mycothiol (mtb) → 1D-myo-inositol 2-deoxy-D-glucopyranoside + Acetyl-cystine-bimane  (cytosol)
   Genes: WP_038604934.1

2. Mycothiol synthase
   Acetyl-CoA + Cys-1D-myo-inositol 2-deoxy-D-glucopyranoside → CoA + Mycothiol (reduced)  (cytosol)
   Genes: WP_038606591.1

3. PAPSSH, EC 3.6.2.2
   H2O + 3'-Phosphoadenylyl sulfate → 2 H+ + Adenosine 3',5'-bisphosphate + Sulfate  (cytosol)

Genes: WP_038604934.1, WP_038606591.1

Subsystem: Sulfur metabolism